Ubiquinone and other terpenoid-quinone biosynthesis in Blautia sp. CAG:52 & SG-772 & sp. 2789STDY5834917 (metagenomic species pangenome msp_0142)
Subsystem of Gut microbiome atlas model msp_0142, a genome-scale metabolic model of Blautia sp. CAG:52 & SG-772 & sp. 2789STDY5834917 (metagenomic species pangenome msp_0142). It holds 12 reactions.
The model file names no subsystems; reactions are grouped by the subsystem or pathway that their identifiers have in BiGG, VMH, KEGG or MetaCyc, so a group may be only a fragment of its pathway.

- 2-Oxoglutarate + L-Tyrosine <=> L-Glutamate + p-hydroxyphenylpyruvate in the cytosol. L-Tyrosine:2-oxoglutarate aminotransferase (EC 2.6.1.1, 2.6.1.1, 2.6.1.9, 2.6.1.5, 2.6.1.57, 2.6.1.9), no gene assigned.
- H+ + 3-Octaprenyl-4-hydroxybenzoate => CO2 + 2-Octaprenylphenol in the cytosol. Octaprenyl-hydroxybenzoate decarboxylase (EC 4.1.1.-), no gene assigned.
- S-Adenosyl-L-methionine + 2-Octaprenyl-6-hydroxyphenol => S-Adenosyl-homocysteine + H+ + 2-Octaprenyl-6-methoxyphenol in the cytosol. 2-octaprenyl-6-hydroxyphenol methylase (EC 2.1.1.64), no gene assigned.
- S-Adenosyl-L-methionine + 2-Octaprenyl-3-methyl-5-hydroxy-6-methoxy-1,4-benzoquinone <=> S-Adenosyl-homocysteine + Ubiquinone-8 in the cytosol. 3-demethylubiquinone-9 3-o-methyltransferase (EC 2.1.1.64), no gene assigned.
- S-Adenosyl-L-methionine + 3-Polyprenylcatechol <=> S-Adenosyl-homocysteine + 2-Polyprenyl-6-methoxyphenol in the cytosol. S-adenosyl-L-methionine:3-polyprenylcatechol 1-O-methyltransferase (EC 2.1.1.-), no gene assigned.
- S-Adenosyl-L-methionine + 2-Octaprenyl-6-methoxy-1,4-benzoquinone => S-Adenosyl-homocysteine + H+ + 2-Octaprenyl-3-methyl-6-methoxy-1,4-benzoquinone in the cytosol. rxn03397 (EC 2.1.1.-), no gene assigned.
- S-Adenosyl-L-methionine + Demethylphylloquinone => S-Adenosyl-homocysteine + H+ + Vitamin K1 in the cytosol. rxn04674 (EC 2.1.1.-), no gene assigned.
- S-Adenosyl-L-methionine + H+ + 2dmmq7 => S-Adenosyl-homocysteine + mql7 in the cytosol. s-adenosylmethione:2-demethylmenaquinol methyltransferase (EC 2.1.1.-), no gene assigned.
- S-Adenosyl-L-methionine + 2-Methyl-6-phytylquinol => S-Adenosyl-homocysteine + H+ + 2,3-Dimethyl-5-phytylquinol in the cytosol. rxn07332 (EC 2.1.1.-, 2.1.1.295), no gene assigned.
- CO2 + 2-Polyprenylphenol <=> H+ + 4-Hydroxy-3-polyprenylbenzoate in the cytosol. rxn11642 (EC 4.1.1.-), no gene assigned.
- 2-Oxoglutarate + H+ + Isochorismate => CO2 + 2-Succinyl-5-enolpyruvyl-6-hydroxy-3-cyclohexene-1-carboxylate in the cytosol. 2-succinyl-5-enolpyruvyl-6-hydroxy-3-cyclohexene-1-carboxylate (EC 2.2.1.9), no gene assigned.
- 2-Succinyl-5-enolpyruvyl-6-hydroxy-3-cyclohexene-1-carboxylate => Pyruvate + SHCHC in the cytosol. 2-succinyl-6-hydroxy-2,4-cyclohexadiene-1-carboxylate synthase (EC 4.2.99.20), no gene assigned.